Organism: Quercus suber
Source: CorkoakCyc enzyme list, placed on PMN pathways by enzyme name (computationally predicted pathway/genome database)

Reaction steps:
1. cyanidin 3,7-di-O-β-D-glucoside + 1-O-4-hydroxybenzoyl-β-D-glucose => cyanidin 3-O-glucoside-7-O-(6-O-(p-hydroxybenzoyl)-glucoside) + D-glucopyranose (EC 2.3.1.-)
   enzyme: cyanidin 3,7-diglucoside acyltransferase, encoded by LOC111989301, LOC112017495, LOC112025307, LOC112025320, LOC112027198, LOC112010401, LOC112010407, LOC112010436, LOC112010447, LOC112010624, LOC112010635, LOC112010676, LOC112010679, LOC111997404, LOC111997406, LOC111997409, LOC111984548, LOC111984558, LOC112035786, LOC112015027, LOC112015263
2. cyanidin 3-O-glucoside-7-O-(6-O-(p-hydroxybenzoyl)-glucoside) + 1-O-4-hydroxybenzoyl-β-D-glucose => cyanidin 3-O-glucoside-7-O-(6-O-(4-O-(glucosyl)-oxybenzoyl)-glucoside) + 4-hydroxybenzoate + H+ (EC 2.4.1.-)
   no enzyme is linked to this step in the database
3. cyanidin 3-O-glucoside-7-O-(6-O-(4-O-(glucosyl)-oxybenzoyl)-glucoside) + 1-O-4-hydroxybenzoyl-β-D-glucose => cyanidin 3-O-glucoside-7-O-(6-O-(4-O-(6-O-(p-hydroxybenzoyl)-glucosyl)-oxybenzoyl)-glucoside) + D-glucopyranose (EC 2.3.1.-)
   enzyme: cyanidin 3-O-glucoside-7-O-(6-O-(4-O-(glucosyl)-oxybenzoyl)-glucoside) acyltransferase, encoded by LOC111989301, LOC112017495, LOC112025307, LOC112025320, LOC112027198, LOC112010401, LOC112010407, LOC112010436, LOC112010447, LOC112010624, LOC112010635, LOC112010676, LOC112010679, LOC111997404, LOC111997406, LOC111997409, LOC111984548, LOC111984558, LOC112035786, LOC112015027, LOC112015263

Genes (21): LOC111989301, LOC112017495, LOC112025307, LOC112025320, LOC112027198, LOC112010401, LOC112010407, LOC112010436, LOC112010447, LOC112010624, LOC112010635, LOC112010676, LOC112010679, LOC111997404, LOC111997406, LOC111997409, LOC111984548, LOC111984558, LOC112035786, LOC112015027, LOC112015263

This is the pathway cyanidin 3,7-diglucoside polyacylation biosynthesis

Identifier: PWY-7464
Pathway class: Anthocyanin Biosynthesis
Linked pathways: cyanidin 3,7-di-O-β-D-glucoside -> cyanidin diglucoside biosynthesis (acyl-glucose dependent)
Expected taxonomic range: Magnoliopsida
Expected taxonomic range: Magnoliopsida
References: PMID 19554240, 7763601, 20971893, 22673029, 24179131

Summary (from the reference record of this pathway):
The occurrence of 7-polyacylated anthocyanins as the main pigments inducing blue color(s) in flowers has been reported from various plant families [PMID 19554240]. Many of them are delphinidin derivatives which have been found in the Campanulaceae family, for instance violdelphin (see violdelphin biosynthesis) [PMID 7763601]. The formation of this pigment, i.e. violdelphin is different from the anthocyanin 3,5-glucoside derivatives, for instance found in the Gentianaceae family (see gentiodelphin biosynthesis) where gentiodelphin fulfills the same function as violdelphin in conferring blue flower colors to this species. The formation of 7-polyacylated cyanidins (this pathway) has its beginning with cyanidin 3,7-di-O-β-D-glucoside which has been formed as a crucial compound before [PMID 20971893, 22673029] (see cyanidin diglucoside biosynthesis (acyl-glucose dependent)). The progression of the cyanidin 3,7-diglucoside polyacylation biosynthesis has been elucidated by enzymes isolated from sepals of Delphinium grandiflorum assayed with cyanidin 3,7-diglucoside derivative intermediates deduced from the delphinidin 3-rutinoside 7-diglucosides of the violdelphin biosynthesis. The noteworthiness of this pathway is the utilization of one acyl-glucose donor, i.e. 1-O-4-hydroxybenzoyl-β-D-glucose by both glucosyltransferases and acetyltransferases which further furnish the cyanidin 7-O-side chain. The donor provides both glucosyl- and p-hydroxybenzoyl groups and in doing so serves as a zwitter donor in the cyanidin 3,7-diglucoside polyacylation biosynthesis [PMID 24179131]. The two acylation steps in the pathway, i.e. the conversion of cyanidin 3,7-di-O-β-D-glucoside to cyanidin 3-O-glucoside-7-O-(6-O-(p-hydroxybenzoyl)-glucoside) and cyanidin 3-O-glucoside-7-O-(6-O-(4-O-(glucosyl)-oxybenzoyl)-glucoside) to cyanidin 3-O-glucoside-7-O-(6-O-(4-O-(6-O-(p-hydroxybenzoyl)-glucosyl)-oxybenzoyl)-glucoside) have been demonstrated in crude extracts from sepals of Delphinium grandiflorum. Although the cDNA (SCPL2) for the acyl-glucose dependent anthocyanin glucoside(s) acyltransferase was obtained the expression in an recombinant organism failed but its molecular function could be confirmed in vivo in white Delphinium varieties where the gene was absent [PMID 24179131]. Two cDNA's encoding for the acyl-glucose dependent anthocyanin 7-O-(6-O-(p-hydroxybenzoyl)-glucoside) glucosyltransferase catalyzing the conversion of cyanidin 3-O-glucoside-7-O-(6-O-(p-hydroxybenzoyl)-glucoside) to cyanidin 3-O-glucoside-7-O-(6-O-(4-O-(glucosyl)-oxybenzoyl)-glucoside) were also isolated, expressed in E. coli and biochemically identified. Both, glucosyltransferase and acyltransferase were localized to the vacuole which coincides with the localization of violdelphin [PMID 24179131] and the occurrence of other enzymes of the pathway [PMID 20971893, 22673029].
